Heme biosynthesis in Acidovorax carolinensis NA2

Genome GCF_002157165.1 (Betaproteobacteria); 11 of 14 orthologous groups present.

- GlnS, Glutamyl-tRNA synthetase (COG0008; EC 6.1.1.17): CBP33_RS06560 (WP_086911913.1, 608 aa), CBP33_RS10505 (WP_086912510.1, 332 aa), CBP33_RS11820 (WP_086912715.1, 471 aa)
- HemA, Glutamyl-tRNA reductase (COG0373; EC 1.2.1.70): CBP33_RS14960 (WP_086913238.1, 435 aa)
- HemL, Glutamate-1-semialdehyde aminotransferase (COG0001; EC 5.4.3.8): CBP33_RS03715 (WP_086911437.1, 436 aa)
- HemB, Delta-aminolevulinic acid dehydratase (porphobilinogen synthase) (COG0113; EC 4.2.1.24): CBP33_RS01295 (WP_086911052.1, 335 aa)
- HemC, Porphobilinogen deaminase (COG0181; EC 2.5.1.61): CBP33_RS05675 (WP_086911766.1, 312 aa)
- HemD, Uroporphyrinogen-III synthase (COG1587; EC 4.2.1.75): CBP33_RS05670 (WP_086911765.1, 299 aa)
- HemE, Uroporphyrinogen-III decarboxylase (COG0407; EC 4.1.1.37): CBP33_RS16440 (WP_086913478.1, 372 aa)
- HemF, Coproporphyrinogen III oxidase, oxygen-dependent (COG0408; EC 1.3.3.3): CBP33_RS09295 (WP_086912301.1, 323 aa)
- HemN, Coproporphyrinogen III oxidase, SAM-dependent (COG0635; EC 1.3.98.3): CBP33_RS07660 (WP_086912031.1, 460 aa), CBP33_RS14640 (WP_086913187.1, 414 aa)
- HemJ, Protoporphyrinogen oxidase HemJ (COG1981; EC 1.3.99.-): CBP33_RS01300 (WP_086911053.1, 145 aa)
- HemH, Protoheme ferro-lyase (ferrochelatase) (COG0276; EC 4.99.1.1): CBP33_RS06800 (WP_086911948.1, 369 aa)
Not found in this genome: FldA (COG0716), HemY (COG1232), CysG2 (COG1648)
